One subsystem of Paraburkholderia_fungorum_MAG_07_testmultiplegenomes (TheMEMOLab/SalmonMicrobialGenomeAtlas_SMGA), a genome-scale metabolic model of Paraburkholderia fungorum: 11 reactions and 25 genes.

1. (S)-1-pyrroline-5-carboxylate:NADP+ oxidoreductase
   1-Pyrroline-5-carboxylate + 2 Water + Nicotinamide adenine dinucleotide phosphate ⇌ L-glutamate + proton + Nicotinamide adenine dinucleotide phosphate - reduced  (cytosol)
   Genes: Paraburkholderia_fungorum_MAG_07__testmultiplegenomes.RAST.CDS.2785

2. L-Alanine Transaminase, EC 2.6.1.2
   2-Oxoglutarate + L-alanine ⇌ L-glutamate + Pyruvate  (cytosol)
   Genes: Paraburkholderia_fungorum_MAG_07__testmultiplegenomes.RAST.CDS.8060

3. Glutamine Synthetase, EC 6.3.1.2
   ATP + L-glutamate + Ammonium → ADP + L-glutamine + proton + hydrogenphosphate  (cytosol)
   Genes: Paraburkholderia_fungorum_MAG_07__testmultiplegenomes.RAST.CDS.4432 or (Paraburkholderia_fungorum_MAG_07__testmultiplegenomes.RAST.CDS.4905 or Paraburkholderia_fungorum_MAG_07__testmultiplegenomes.RAST.CDS.3075 or Paraburkholderia_fungorum_MAG_07__testmultiplegenomes.RAST.CDS.280 or Paraburkholderia_fungorum_MAG_07__testmultiplegenomes.RAST.CDS.3949 or Paraburkholderia_fungorum_MAG_07__testmultiplegenomes.RAST.CDS.7197 or Paraburkholderia_fungorum_MAG_07__testmultiplegenomes.RAST.CDS.81)

4. glutaminase, EC 1.4.1.13, 1.4.7.1, 3.5.1.2
   L-glutamine + Water → L-glutamate + Ammonium  (cytosol)
   Genes: Paraburkholderia_fungorum_MAG_07__testmultiplegenomes.RAST.CDS.3918 or Paraburkholderia_fungorum_MAG_07__testmultiplegenomes.RAST.CDS.6658 or Paraburkholderia_fungorum_MAG_07__testmultiplegenomes.RAST.CDS.611 or Paraburkholderia_fungorum_MAG_07__testmultiplegenomes.RAST.CDS.6659

5. glutamate dehydrogenase (NAD), EC 1.4.1.2, 1.4.1.3, 1.4.1.4
   L-glutamate + Water + Nicotinamide adenine dinucleotide → 2-Oxoglutarate + proton + Nicotinamide adenine dinucleotide - reduced + Ammonium  (cytosol)
   Genes: Paraburkholderia_fungorum_MAG_07__testmultiplegenomes.RAST.CDS.6333 or Paraburkholderia_fungorum_MAG_07__testmultiplegenomes.RAST.CDS.7559

6. 4-aminobutyrate transaminase, EC 2.6.1.19
   4-Aminobutanoate + 2-Oxoglutarate → L-glutamate + Succinic semialdehyde  (cytosol)
   Genes: Paraburkholderia_fungorum_MAG_07__testmultiplegenomes.RAST.CDS.7551

7. glutamate dehydrogenase (NADP), EC 1.4.1.13, 1.4.1.3, 1.4.1.4
   L-glutamate + Water + Nicotinamide adenine dinucleotide phosphate ⇌ 2-Oxoglutarate + proton + Nicotinamide adenine dinucleotide phosphate - reduced + Ammonium  (cytosol)
   Genes: (Paraburkholderia_fungorum_MAG_07__testmultiplegenomes.RAST.CDS.5035 or Paraburkholderia_fungorum_MAG_07__testmultiplegenomes.RAST.CDS.7674 or Paraburkholderia_fungorum_MAG_07__testmultiplegenomes.RAST.CDS.7710 or Paraburkholderia_fungorum_MAG_07__testmultiplegenomes.RAST.CDS.1502 or Paraburkholderia_fungorum_MAG_07__testmultiplegenomes.RAST.CDS.6097 or Paraburkholderia_fungorum_MAG_07__testmultiplegenomes.RAST.CDS.2647) or Paraburkholderia_fungorum_MAG_07__testmultiplegenomes.RAST.CDS.6098 or Paraburkholderia_fungorum_MAG_07__testmultiplegenomes.RAST.CDS.6333

8. D-alanine transaminase, EC 2.6.1.21
   2-Oxoglutarate + D-alanine ⇌ D-Glutamate + Pyruvate  (cytosol)
   Genes: Paraburkholderia_fungorum_MAG_07__testmultiplegenomes.RAST.CDS.5845

9. glutamate racemase, EC 5.1.1.3
   D-Glutamate ⇌ L-glutamate  (cytosol)
   Genes: Paraburkholderia_fungorum_MAG_07__testmultiplegenomes.RAST.CDS.788

10. L-Glutamate:NADP+ oxidoreductase (transaminating)
   2 L-glutamate + Nicotinamide adenine dinucleotide phosphate ⇌ 2-Oxoglutarate + L-glutamine + proton + Nicotinamide adenine dinucleotide phosphate - reduced  (cytosol)
   Genes: Paraburkholderia_fungorum_MAG_07__testmultiplegenomes.RAST.CDS.6098 and (Paraburkholderia_fungorum_MAG_07__testmultiplegenomes.RAST.CDS.2647 or Paraburkholderia_fungorum_MAG_07__testmultiplegenomes.RAST.CDS.6097 or Paraburkholderia_fungorum_MAG_07__testmultiplegenomes.RAST.CDS.1502 or Paraburkholderia_fungorum_MAG_07__testmultiplegenomes.RAST.CDS.7674 or Paraburkholderia_fungorum_MAG_07__testmultiplegenomes.RAST.CDS.7710 or Paraburkholderia_fungorum_MAG_07__testmultiplegenomes.RAST.CDS.5035)

11. 1-pyrroline-5-carboxylate dehydrogenase, EC 1.2.1.88, 1.5.1.12
   L-Glutamate 5-semialdehyde + Water + Nicotinamide adenine dinucleotide → L-glutamate + 2 proton + Nicotinamide adenine dinucleotide - reduced  (cytosol)
   Genes: Paraburkholderia_fungorum_MAG_07__testmultiplegenomes.RAST.CDS.2785

Genes: Paraburkholderia_fungorum_MAG_07__testmultiplegenomes.RAST.CDS.7551, Paraburkholderia_fungorum_MAG_07__testmultiplegenomes.RAST.CDS.5845, Paraburkholderia_fungorum_MAG_07__testmultiplegenomes.RAST.CDS.8060, Paraburkholderia_fungorum_MAG_07__testmultiplegenomes.RAST.CDS.4432, Paraburkholderia_fungorum_MAG_07__testmultiplegenomes.RAST.CDS.4905, Paraburkholderia_fungorum_MAG_07__testmultiplegenomes.RAST.CDS.3075, Paraburkholderia_fungorum_MAG_07__testmultiplegenomes.RAST.CDS.280, Paraburkholderia_fungorum_MAG_07__testmultiplegenomes.RAST.CDS.3949, Paraburkholderia_fungorum_MAG_07__testmultiplegenomes.RAST.CDS.7197, Paraburkholderia_fungorum_MAG_07__testmultiplegenomes.RAST.CDS.81, Paraburkholderia_fungorum_MAG_07__testmultiplegenomes.RAST.CDS.6333, Paraburkholderia_fungorum_MAG_07__testmultiplegenomes.RAST.CDS.7559, Paraburkholderia_fungorum_MAG_07__testmultiplegenomes.RAST.CDS.5035, Paraburkholderia_fungorum_MAG_07__testmultiplegenomes.RAST.CDS.7674, Paraburkholderia_fungorum_MAG_07__testmultiplegenomes.RAST.CDS.7710, Paraburkholderia_fungorum_MAG_07__testmultiplegenomes.RAST.CDS.1502, Paraburkholderia_fungorum_MAG_07__testmultiplegenomes.RAST.CDS.6097, Paraburkholderia_fungorum_MAG_07__testmultiplegenomes.RAST.CDS.2647, Paraburkholderia_fungorum_MAG_07__testmultiplegenomes.RAST.CDS.6098, Paraburkholderia_fungorum_MAG_07__testmultiplegenomes.RAST.CDS.3918, Paraburkholderia_fungorum_MAG_07__testmultiplegenomes.RAST.CDS.6658, Paraburkholderia_fungorum_MAG_07__testmultiplegenomes.RAST.CDS.611, Paraburkholderia_fungorum_MAG_07__testmultiplegenomes.RAST.CDS.6659, Paraburkholderia_fungorum_MAG_07__testmultiplegenomes.RAST.CDS.788, Paraburkholderia_fungorum_MAG_07__testmultiplegenomes.RAST.CDS.2785

Subsystem: Glutamate metabolism